A KEGG organism pathway
Organism: Ensifer canadensis (Prokaryotes > Bacteria > Alphaproteobacteria > Ensifer)
Genes are placed on KEGG's reference pathway by orthology. The organism may not use every step.

[Interactions and regulation (reference wiring, genes placed by orthology)]
  Sulfate/Thiosulfate is linked to the complex of J3R84_23530 [cysA]/J3R84_25130 [cysA]/J3R84_26495 [cysA] + cysW + cysT + J3R84_23515 [cysP] (relation type not given).
  Orthophosphate is linked to the complex of pstB + pstA + pstC + J3R84_00685 [pstS] (relation type not given).
  Nitrate/Nitrite/Cyanate is linked to the complex of J3R84_34470 [nrtC] + ntrB + J3R84_34480 [nrtA] (relation type not given).
  L-Lysine/L-Arginine/L-Ornithine is linked to the complex of J3R84_36380 [hisQ] + J3R84_36375 [hisM] + J3R84_36370 [hisP] (relation type not given).
  Orthophosphoric monoester is linked to the complex of phnC + phnE + phnD (relation type not given).
  L-Histidine is linked to the complex of J3R84_36370 [hisP] + J3R84_36380 [hisQ] + J3R84_36375 [hisM] + J3R84_36385 [hisJ] (relation type not given).
  Taurine is linked to the complex of J3R84_21045 [tauB]/J3R84_25095 [tauB] + J3R84_21040 [tauC]/J3R84_25100 [tauC] + tauA (relation type not given).
  Alkanesulfonate is linked to the complex of J3R84_08460 [ssuB] + J3R84_08455 [ssuC] + J3R84_08450 [ssuA] (relation type not given).
  4-Amino-5-hydroxymethyl-2-methylpyrimidine/N-Formyl-4-amino-5-aminomethyl-2-methylpyrimidine is linked to the complex of J3R84_23760 [thiX] + J3R84_23765 [thiY] (relation type not given).
  Octopine/Nopaline is linked to the complex of J3R84_21085 [occP]/J3R84_36025 [occP] + J3R84_21075 [occQ]/J3R84_22555 [occQ]/J3R84_36015 [occQ] + J3R84_21080 [occM]/J3R84_22550 [occM]/J3R84_36020 [occM] + J3R84_21090 [occT]/J3R84_22560 [occT]/J3R84_36030 [occT] (relation type not given).
  Spermidine/Putrescine is linked to the complex of J3R84_11460 [potA] group (J3R84_11460 [potA], J3R84_13715 [potA], J3R84_21495 [potA], J3R84_33480 [potA]) + J3R84_11470 [potB] group (J3R84_11470 [potB], J3R84_13725 [potB], J3R84_21490 [potB], J3R84_31400 [potB], J3R84_33490 [potB]) + J3R84_11475 [potC] group (J3R84_11475 [potC], J3R84_13720 [potC], J3R84_21485 [potC], J3R84_31405 [potC], J3R84_33485 [potC]) + J3R84_02525 [potD] group (J3R84_02525 [potD], J3R84_11465 [potD], J3R84_13730 [potD], J3R84_21500 [potD], J3R84_31395 [potD], J3R84_33495 [potD]) (relation type not given).
  Thiamine is linked to the complex of J3R84_17235 [thiQ] + thiP + thiB (relation type not given).
  Fe3+ is linked to the complex of J3R84_06410 [afuC] group (J3R84_06410 [afuC], J3R84_09640 [afuC], J3R84_20785 [afuC], J3R84_21525 [afuC], J3R84_26670 [afuC], J3R84_26935 [afuC], J3R84_28025 [afuC], J3R84_34350 [afuC]) + J3R84_01815 [afuB] group (J3R84_01815 [afuB], J3R84_09645 [afuB], J3R84_20790 [afuB], J3R84_21520 [afuB], J3R84_26665 [afuB], J3R84_26930 [afuB], J3R84_28030 [afuB], J3R84_34345 [afuB]) + J3R84_01865 [afuA] group (J3R84_01865 [afuA], J3R84_09650 [afuA], J3R84_20795 [afuA], J3R84_21515 [afuA], J3R84_23365 [afuA], J3R84_26660 [afuA], J3R84_26910 [afuA], J3R84_26925 [afuA], J3R84_28010 [afuA], J3R84_28015 [afuA], J3R84_28020 [afuA], J3R84_34355 [afuA]) (relation type not given).
  Molybdate is linked to the complex of modC + modB + modA (relation type not given).
  L-Cystine is linked to the complex of J3R84_17355 [tcyC] + J3R84_17350 [tcyB] + J3R84_17345 [tcyA] (relation type not given).
  L-Amino acid is linked to the complex of J3R84_06150 [aapP]/J3R84_31580 [aapP] + J3R84_06155 [aapM] group (J3R84_06155 [aapM], J3R84_25140 [aapM], J3R84_26895 [aapM], J3R84_31575 [aapM]) + J3R84_06160 [aapQ]/J3R84_25145 [aapQ]/J3R84_26890 [aapQ] + J3R84_06165 [aapJ] group (J3R84_06165 [aapJ], J3R84_14405 [aapJ], J3R84_25150 [aapJ], J3R84_26885 [aapJ], J3R84_31565 [aapJ]) (relation type not given).
  Mannopine is linked to the complex of J3R84_24220 [attB] + J3R84_24230 [attA1] + J3R84_24215 [attC] + J3R84_24225 [attA2] (relation type not given).
  Putrescine is linked to the complex of J3R84_01800 [potI]/J3R84_34245 [potI] + J3R84_01790 [potG]/J3R84_34255 [potG] + J3R84_01785 [potF]/J3R84_34260 [potF] + J3R84_01795 [potH]/J3R84_34250 [potH] (relation type not given).
  L-Arginine/L-Lysine/L-Histidine is linked to J3R84_28325 [artR] (relation type not given).
  S-Methyl-L-cysteine is linked to J3R84_11715 [yxeN] (relation type not given).
  Maltose/Maltodextrin is linked to ugpC group (ugpC, J3R84_13355 [malK], J3R84_18450 [malK], J3R84_20400 [malK], J3R84_26825 [malK], J3R84_08665 [msmX], J3R84_11420 [msmX], J3R84_11425 [msmX], J3R84_21815 [msmX], J3R84_27380 [msmX], J3R84_35000 [msmX], J3R84_35005 [msmX], J3R84_35545 [msmX], J3R84_36745 [msmX]) (relation type not given).
  Betaine/Choline/L-Proline is linked to the complex of choV group (choV, proV, J3R84_08915 [proV], J3R84_14480 [proV], J3R84_33055 [proV]) + choW group (choW, J3R84_03775 [proW], J3R84_08910 [proW], J3R84_14475 [proW], J3R84_24820 [proW], J3R84_33060 [proW]) + J3R84_03110 [proX] group (J3R84_03110 [proX], J3R84_03770 [proX], J3R84_08905 [proX], J3R84_09850 [proX], J3R84_12475 [proX], J3R84_14470 [proX], J3R84_24815 [proX], J3R84_33065 [proX]) (relation type not given).
  Betaine/Choline/L-Proline is linked to the complex of J3R84_25455 [opuA] + J3R84_25450 [opuBD]/J3R84_25460 [opuBD] + J3R84_25465 [opuC] (relation type not given).
  Galactose oligosaccharide/Cyclomaltodextrin/Maltodextrin is linked to ugpC group (relation type not given).
  Hydroxyproline is linked to the complex of J3R84_21135 [lhpP] + J3R84_21130 [lhpM] + J3R84_21120 [lhpO] + J3R84_21125 [lhpN] (relation type not given).
  L-Lysine/L-Arginine/L-Ornithine is linked to the complex of J3R84_25485 [putative lysine/arginine/ornithine/histidine/octopine transport system ATP-binding protein] + J3R84_25490 [putative lysine/arginine/ornithine/histidine/octopine transport system permease protein] (relation type not given).
  L-Valine/L-Leucine/L-Isoleucine is linked to the complex of J3R84_13560 [livF] group (J3R84_13560 [livF], J3R84_14415 [livF], J3R84_16000 [livF], J3R84_22910 [livF], J3R84_22995 [livF]) + J3R84_14425 [livG] group (J3R84_14425 [livG], J3R84_13565 [livG], J3R84_15995 [livG], J3R84_22915 [livG], J3R84_22990 [livG]) + livM group (livM, J3R84_16010 [livM], J3R84_22920 [livM], J3R84_22985 [livM]) + J3R84_04415 [livH] group (J3R84_04415 [livH], J3R84_13575 [livH], J3R84_14410 [livH], J3R84_16005 [livH], J3R84_22925 [livH], J3R84_22980 [livH]) + J3R84_02865 [livK] group (J3R84_02865 [livK], J3R84_07675 [livK], J3R84_13550 [livK], J3R84_14420 [livK], J3R84_15990 [livK], J3R84_22615 [livK], J3R84_22930 [livK], J3R84_22975 [livK]) (relation type not given).
  Melibiose/Raffinose/Isomaltotriose is linked to the complex of J3R84_08665 [msmX] group (ugpC, J3R84_08665 [msmX], J3R84_11420 [msmX], J3R84_11425 [msmX], J3R84_21815 [msmX], J3R84_27380 [msmX], J3R84_35000 [msmX], J3R84_35005 [msmX], J3R84_35545 [msmX], J3R84_36745 [msmX]) + J3R84_18460 [msmG]/J3R84_34275 [msmG] + J3R84_18465 [msmF]/J3R84_34280 [msmF] + J3R84_18470 [msmE]/J3R84_34285 [msmE] (relation type not given).
  Lactose/L-Arabinose is linked to the complex of ugpC + J3R84_37175 [lacG] + J3R84_37180 [lacF] + J3R84_37185 [lacE] (relation type not given).
  Mannitol/D-Sorbitol is linked to the complex of ugpC group + J3R84_13360 [smoG] + J3R84_13365 [smoF] + J3R84_13370 [smoE] (relation type not given).
  D-Methionine is linked to the complex of J3R84_15560 [metN] + J3R84_15555 [metI] + J3R84_15550 [metQ] (relation type not given).
  Urea is linked to the complex of urtE + urtD + urtC + urtB + urtA (relation type not given).
  Sucrose/Maltose/alpha,alpha-Trehalose is linked to the complex of J3R84_01665 [aglE] + J3R84_08665 [msmX] group + J3R84_01675 [aglG] + J3R84_01670 [aglF] (relation type not given).
  Pectate/D-Galacturonate is linked to the complex of ugpC + J3R84_35600 [togN] + J3R84_35605 [togM] + J3R84_35590 [togB] (relation type not given).
  Aldotetraouronic acid is linked to the complex of J3R84_19970 [lplC]/J3R84_34130 [lplC] + J3R84_19975 [lplB]/J3R84_34125 [lplB] + J3R84_19965 [lplA]/J3R84_34135 [lplA] (relation type not given).
  Oligopeptide is linked to the complex of J3R84_25245 [oppF] + J3R84_25250 [oppC] + oppB + J3R84_25260 [oppA] (relation type not given).
  Dipeptide/Heme/5-Aminolevulinate is linked to the complex of J3R84_01905 [dppF] + J3R84_01900 [dppD] + J3R84_01895 [dppC] + J3R84_01890 [dppB] + J3R84_01885 [dppA]/J3R84_27225 [dppA]/J3R84_32735 [dppA] (relation type not given).
  alpha,alpha-Trehalose/Maltose is linked to the complex of J3R84_13355 [malK] group (ugpC, J3R84_13355 [malK], J3R84_18450 [malK], J3R84_20400 [malK], J3R84_26825 [malK]) + J3R84_20395 [thuG]/J3R84_22095 [thuG] + J3R84_20390 [thuF]/J3R84_22090 [thuF] + J3R84_20385 [thuE]/J3R84_22065 [thuE] (relation type not given).
  Cellobiose is linked to J3R84_08665 [msmX] group (relation type not given).
  alpha-1,5-L-Arabinobiose/alpha-1,5-L-Arabinotriose/alpha-1,5-L-Arabinotetraose is linked to J3R84_08665 [msmX] group (relation type not given).
  Chitobiose is linked to J3R84_08665 [msmX] group (relation type not given).
  Phospholipid is linked to the complex of J3R84_08050 [mlaF] + J3R84_08055 [mlaE] + J3R84_08045 [mlaD] (relation type not given).
  D-Glucose/D-Mannose is linked to the complex of J3R84_08665 [msmX] group + J3R84_08670 [gtsC]/J3R84_17455 [gtsC] + J3R84_08675 [gtsB]/J3R84_17460 [gtsB] + J3R84_08680 [gtsA]/J3R84_17465 [gtsA] (relation type not given).
  Adenosine/Inosine/Uridine is linked to the complex of J3R84_06865 [bmpA] group (J3R84_06865 [bmpA], J3R84_18525 [bmpA], J3R84_22530 [bmpA], J3R84_35460 [bmpA], J3R84_36090 [bmpA]) + J3R84_06860 [nupC] group (J3R84_06860 [nupC], J3R84_18105 [nupC], J3R84_22515 [nupC], J3R84_35470 [nupC], J3R84_36075 [nupC]) + J3R84_06850 [nupA] group (J3R84_06850 [nupA], J3R84_18095 [nupA], J3R84_22525 [nupA], J3R84_35475 [nupA], J3R84_36085 [nupA]) + J3R84_06855 [nupB] group (J3R84_06855 [nupB], J3R84_18100 [nupB], J3R84_22520 [nupB], J3R84_35465 [nupB], J3R84_36080 [nupB]) (relation type not given).
  L-Arabinose is linked to the complex of araG + araH/J3R84_10760 [araH] + J3R84_22140 [araF] (relation type not given).
  D-Xylose is linked to the complex of J3R84_12830 [xylG] + J3R84_12825 [xylH] + xylF (relation type not given).
  AI-2/D-Ribose/D-Xylose is linked to the complex of J3R84_10770 [rbsA] group (J3R84_10770 [rbsA], J3R84_17795 [rbsA], J3R84_20965 [rbsA], J3R84_21705 [rbsA], J3R84_21845 [rbsA], J3R84_21985 [rbsA], J3R84_31540 [rbsA], J3R84_34935 [rbsA], J3R84_36625 [rbsA]) + J3R84_10765 [rbsC] group (J3R84_10765 [rbsC], J3R84_17800 [rbsC], J3R84_20970 [rbsC], J3R84_21700 [rbsC], J3R84_21850 [rbsC], J3R84_21990 [rbsC], J3R84_21995 [rbsC], J3R84_31545 [rbsC], J3R84_31550 [rbsC], J3R84_32415 [rbsC], J3R84_34925 [rbsC], J3R84_34930 [rbsC], J3R84_36295 [rbsC], J3R84_36630 [rbsC]) + J3R84_10690 [rbsB] group (J3R84_10690 [rbsB], J3R84_10755 [rbsB], J3R84_17790 [rbsB], J3R84_20975 [rbsB], J3R84_21710 [rbsB], J3R84_21840 [rbsB], J3R84_21980 [rbsB], J3R84_31535 [rbsB], J3R84_34920 [rbsB], J3R84_36310 [rbsB]) (relation type not given).
  D-Galactofuranose is linked to the complex of J3R84_28065 [ytfQ] + J3R84_28070 [ytfR] + yjfF/J3R84_28075 [ytfT] (relation type not given).
  D-Fructose is linked to the complex of J3R84_00555 [frcA] + J3R84_00550 [frcC] + J3R84_00545 [frcB] (relation type not given).
  D-Rhamnose is linked to the complex of J3R84_01310 [rhaT] + J3R84_01320 [rhaQ] + J3R84_01315 [rhaP] + rhaS (relation type not given).
  Erythritol is linked to the complex of J3R84_34900 [eryE] + J3R84_34895 [eryF] + J3R84_34910 [eryG] (relation type not given).
  Xylitol is linked to the complex of J3R84_21620 [xltA] + J3R84_21615 [xltB] + J3R84_21610 [xltC] (relation type not given).
  sn-Glycerol 3-phosphate is linked to the complex of J3R84_19375 [ugpC]/J3R84_22955 [ugpC]/J3R84_24025 [ugpC] + ugpE/J3R84_22960 [ugpE] + ugpA/J3R84_19365 [ugpA]/J3R84_22965 [ugpA] + ugpB/J3R84_19360 [ugpB]/J3R84_22970 [ugpB] (relation type not given).
  myo-Inositol is linked to the complex of J3R84_23445 [inositol transport system ATP-binding protein]/J3R84_32425 [inositol transport system ATP-binding protein] + J3R84_23440 [inositol transport system permease protein] + J3R84_23450 [inositol transport system substrate-binding protein]/J3R84_32420 [inositol transport system substrate-binding protein]/J3R84_32465 [inositol transport system substrate-binding protein] (relation type not given).
  Glycerol is linked to the complex of J3R84_16330 [glpS] + J3R84_16345 [glpQ] + J3R84_16340 [glpP] + J3R84_16355 [glpV] + J3R84_16335 [glpT] (relation type not given).

[Genes]
  J3R84_23515: sulfate ABC transporter substrate-binding protein [K02048]
  J3R84_26480: sulfate ABC transporter substrate-binding protein [K23163]
  cysT (J3R84_23520): sulfate ABC transporter permease subunit CysT [K02046]
  cysT (J3R84_25120): sulfate ABC transporter permease subunit CysT [K02046]
  cysT (J3R84_26485): sulfate ABC transporter permease subunit CysT [K02046]
  cysW (J3R84_23525): sulfate ABC transporter permease subunit CysW [K02047]
  cysW (J3R84_25125): sulfate ABC transporter permease subunit CysW [K02047]
  cysW (J3R84_26490): sulfate ABC transporter permease subunit CysW [K02047]
  J3R84_23530: sulfate/molybdate ABC transporter ATP-binding protein [K02045; EC 7.3.2.3]
  J3R84_25130: sulfate/molybdate ABC transporter ATP-binding protein [K02045; EC 7.3.2.3]
  J3R84_26495: sulfate/molybdate ABC transporter ATP-binding protein [K02045; EC 7.3.2.3]
  J3R84_34480: ABC transporter substrate-binding protein [K15576]
  ntrB (J3R84_34475): nitrate ABC transporter permease [K15577]
  J3R84_34470: ABC transporter ATP-binding protein [K15578; EC 7.3.2.4]
  tauA (J3R84_21050): taurine ABC transporter substrate-binding protein [K15551]
  tauA (J3R84_25090): taurine ABC transporter substrate-binding protein [K15551]
  J3R84_21040: ABC transporter permease subunit [K15552]
  J3R84_25100: ABC transporter permease subunit [K15552]
  J3R84_21045: ATP-binding cassette domain-containing protein [K10831; EC 7.6.2.7]
  J3R84_25095: ABC transporter ATP-binding protein [K10831; EC 7.6.2.7]
  J3R84_08450: aliphatic sulfonate ABC transporter substrate-binding protein [K15553]
  J3R84_08455: ABC transporter permease subunit [K15554]
  J3R84_08460: ATP-binding cassette domain-containing protein [K15555; EC 7.6.2.14]
  J3R84_23765: ABC transporter substrate-binding protein [K15598]
  J3R84_23760: ABC transporter permease [K15599]
  modA (J3R84_15765): molybdate ABC transporter substrate-binding protein [K02020]
  modB (J3R84_15770): molybdate ABC transporter permease subunit [K02018]
  modC (J3R84_15775): molybdenum ABC transporter ATP-binding protein [K02017; EC 7.3.2.5]
  J3R84_01865: Fe(3+) ABC transporter substrate-binding protein [K02012]
  J3R84_09650: ABC transporter substrate-binding protein [K02012]
  J3R84_20795: extracellular solute-binding protein [K02012]
  J3R84_21515: extracellular solute-binding protein [K02012]
  J3R84_23365: ABC transporter substrate-binding protein [K02012]
  J3R84_26660: ABC transporter substrate-binding protein [K02012]
  J3R84_26910: extracellular solute-binding protein [K02012]
  J3R84_26925: extracellular solute-binding protein [K02012]
  J3R84_28010: ABC transporter substrate-binding protein [K02012]
  J3R84_28015: ABC transporter substrate-binding protein [K02012]
  J3R84_28020: ABC transporter substrate-binding protein [K02012]
  J3R84_34355: putative 2-aminoethylphosphonate ABC transporter substrate-binding protein [K02012]
  J3R84_01815: iron ABC transporter permease [K02011]
  J3R84_09645: iron ABC transporter permease [K02011]
  J3R84_20790: iron ABC transporter permease [K02011]
  J3R84_21520: iron ABC transporter permease [K02011]
  J3R84_26665: iron ABC transporter permease [K02011]
  J3R84_26930: iron ABC transporter permease [K02011]
  J3R84_28030: iron ABC transporter permease [K02011]
  J3R84_34345: putative 2-aminoethylphosphonate ABC transporter permease subunit [K02011]
  J3R84_06410: ABC transporter ATP-binding protein [K02010; EC 7.2.2.7]
  J3R84_09640: ABC transporter ATP-binding protein [K02010; EC 7.2.2.7]
  J3R84_20785: ABC transporter ATP-binding protein [K02010; EC 7.2.2.7]
  J3R84_21525: ABC transporter ATP-binding protein [K02010; EC 7.2.2.7]
  J3R84_26670: ABC transporter ATP-binding protein [K02010; EC 7.2.2.7]
  J3R84_26935: ABC transporter ATP-binding protein [K02010; EC 7.2.2.7]
  J3R84_28025: ABC transporter ATP-binding protein [K02010; EC 7.2.2.7]
  J3R84_34350: putative 2-aminoethylphosphonate ABC transporter ATP-binding protein [K02010; EC 7.2.2.7]
  thiB (J3R84_17225): thiamine ABC transporter substrate binding subunit [K02064]
  thiP (J3R84_17230): thiamine/thiamine pyrophosphate ABC transporter permease ThiP [K02063]
  J3R84_17235: ATP-binding cassette domain-containing protein [K02062; EC 7.6.2.15]
  J3R84_02525: spermidine/putrescine ABC transporter substrate-binding protein [K11069]
  J3R84_11465: spermidine/putrescine ABC transporter substrate-binding protein [K11069]
  J3R84_13730: extracellular solute-binding protein [K11069]
  J3R84_21500: spermidine/putrescine ABC transporter substrate-binding protein [K11069]
  J3R84_31395: extracellular solute-binding protein [K11069]
  J3R84_33495: extracellular solute-binding protein [K11069]
  J3R84_11475: ABC transporter permease [K11070]
  J3R84_13720: ABC transporter permease [K11070]
  J3R84_21485: ABC transporter permease [K11070]
  J3R84_31405: ABC transporter permease [K11070]
  J3R84_33485: ABC transporter permease [K11070]
  J3R84_11470: ABC transporter permease [K11071]
  J3R84_13725: ABC transporter permease [K11071]
  J3R84_21490: ABC transporter permease [K11071]
  J3R84_31400: ABC transporter permease [K11071]
  J3R84_33490: ABC transporter permease [K11071]
  J3R84_11460: ABC transporter ATP-binding protein [K11072; EC 7.6.2.11]
  J3R84_13715: ABC transporter ATP-binding protein [K11072; EC 7.6.2.11]
  J3R84_21495: ABC transporter ATP-binding protein [K11072; EC 7.6.2.11]
  J3R84_33480: ABC transporter ATP-binding protein [K11072; EC 7.6.2.11]
  J3R84_01785: polyamine ABC transporter substrate-binding protein [K11073]
  J3R84_34260: polyamine ABC transporter substrate-binding protein [K11073]
  J3R84_01800: ABC transporter permease subunit [K11074]
  J3R84_34245: ABC transporter permease [K11074]
  J3R84_01795: ABC transporter permease subunit [K11075]
  J3R84_34250: ABC transporter permease subunit [K11075]
  J3R84_01790: ABC transporter ATP-binding protein [K11076; EC 7.6.2.16]
  J3R84_34255: ABC transporter ATP-binding protein [K11076; EC 7.6.2.16]
  J3R84_24215: ABC transporter substrate-binding protein [K11077]
  J3R84_24220: ABC transporter permease [K11078]
  J3R84_24225: ABC transporter permease [K11079]
  J3R84_24230: ABC transporter ATP-binding protein [K11080]
  J3R84_03110: choline ABC transporter substrate-binding protein [K02002]
  J3R84_03770: ABC transporter substrate-binding protein [K02002]
  J3R84_08905: ABC transporter substrate-binding protein [K02002]
  J3R84_09850: amino acid-binding protein [K02002]
  J3R84_12475: choline ABC transporter substrate-binding protein [K02002]
  J3R84_14470: ABC transporter substrate-binding protein [K02002]
  J3R84_24815: glycine betaine ABC transporter substrate-binding protein [K02002]
  J3R84_33065: ABC transporter substrate-binding protein [K02002]
  J3R84_03775: proline/glycine betaine ABC transporter permease [K02001]
  J3R84_08910: proline/glycine betaine ABC transporter permease [K02001]
  choW (J3R84_12480): choline ABC transporter permease subunit [K02001]
  J3R84_14475: proline/glycine betaine ABC transporter permease [K02001]
  J3R84_24820: proline/glycine betaine ABC transporter permease [K02001]
  J3R84_33060: proline/glycine betaine ABC transporter permease [K02001]
  J3R84_08915: glycine betaine/L-proline ABC transporter ATP-binding protein [K02000; EC 7.6.2.9]
  choV (J3R84_12485): choline ABC transporter ATP-binding protein [K02000; EC 7.6.2.9]
  J3R84_14480: betaine/proline/choline family ABC transporter ATP-binding protein [K02000; EC 7.6.2.9]
  proV (J3R84_24825): glycine betaine/L-proline ABC transporter ATP-binding protein ProV [K02000; EC 7.6.2.9]
  J3R84_33055: glycine betaine/L-proline ABC transporter ATP-binding protein [K02000; EC 7.6.2.9]
  J3R84_25465: ABC transporter substrate-binding protein [K05845]
  J3R84_25450: ABC transporter permease [K05846]
  J3R84_25460: ABC transporter permease [K05846]
  J3R84_25455: ABC transporter ATP-binding protein [K05847; EC 7.6.2.9]
  J3R84_13355: ABC transporter ATP-binding protein [K10111; EC 7.5.2.-]
  J3R84_18450: ATP-binding cassette domain-containing protein [K10111; EC 7.5.2.-]
  J3R84_20400: ABC transporter ATP-binding protein [K10111; EC 7.5.2.-]
  ugpC (J3R84_22085): sn-glycerol-3-phosphate ABC transporter ATP-binding protein UgpC [K10111; EC 7.5.2.-]
  ugpC (J3R84_22360): sn-glycerol-3-phosphate ABC transporter ATP-binding protein UgpC [K10111; EC 7.5.2.-]
  ugpC (J3R84_25425): sn-glycerol-3-phosphate ABC transporter ATP-binding protein UgpC [K10111; EC 7.5.2.-]
  J3R84_26825: ABC transporter ATP-binding protein [K10111; EC 7.5.2.-]
  ugpC (J3R84_34840): sn-glycerol-3-phosphate ABC transporter ATP-binding protein UgpC [K10111; EC 7.5.2.-]
  J3R84_08665: ABC transporter ATP-binding protein [K10112; EC 7.5.2.-]
  J3R84_11420: ABC transporter ATP-binding protein [K10112; EC 7.5.2.-]
  J3R84_11425: ABC transporter ATP-binding protein [K10112; EC 7.5.2.-]
  ugpC (J3R84_13810): sn-glycerol-3-phosphate ABC transporter ATP-binding protein UgpC [K10112; EC 7.5.2.-]
  ugpC (J3R84_17450): sn-glycerol-3-phosphate ABC transporter ATP-binding protein UgpC [K10112; EC 7.5.2.-]
  ugpC (J3R84_19950): sn-glycerol-3-phosphate ABC transporter ATP-binding protein UgpC [K10112; EC 7.5.2.-]
  J3R84_21815: ABC transporter ATP-binding protein [K10112; EC 7.5.2.-]
  ugpC (J3R84_22640): sn-glycerol-3-phosphate ABC transporter ATP-binding protein UgpC [K10112; EC 7.5.2.-]
  ugpC (J3R84_24990): sn-glycerol-3-phosphate ABC transporter ATP-binding protein UgpC [K10112; EC 7.5.2.-]
  ugpC (J3R84_25570): sn-glycerol-3-phosphate ABC transporter ATP-binding protein UgpC [K10112; EC 7.5.2.-]
  ugpC (J3R84_26450): sn-glycerol-3-phosphate ABC transporter ATP-binding protein UgpC [K10112; EC 7.5.2.-]
  J3R84_27380: ABC transporter ATP-binding protein [K10112; EC 7.5.2.-]
  ugpC (J3R84_29440): sn-glycerol-3-phosphate ABC transporter ATP-binding protein UgpC [K10112; EC 7.5.2.-]
  ugpC (J3R84_34120): sn-glycerol-3-phosphate ABC transporter ATP-binding protein UgpC [K10112; EC 7.5.2.-]
  J3R84_35000: ABC transporter ATP-binding protein [K10112; EC 7.5.2.-]
  J3R84_35005: ABC transporter ATP-binding protein [K10112; EC 7.5.2.-]
  J3R84_35545: ABC transporter ATP-binding protein [K10112; EC 7.5.2.-]
  J3R84_36745: ABC transporter ATP-binding protein [K10112; EC 7.5.2.-]
  ugpC (J3R84_37160): sn-glycerol-3-phosphate ABC transporter ATP-binding protein UgpC [K10112; EC 7.5.2.-]
  J3R84_18470: ABC transporter substrate-binding protein [K10117]
  J3R84_34285: extracellular solute-binding protein [K10117]
  J3R84_18465: sugar ABC transporter permease [K10118]
  J3R84_34280: sugar ABC transporter permease [K10118]
  J3R84_18460: carbohydrate ABC transporter permease [K10119]
  J3R84_34275: carbohydrate ABC transporter permease [K10119]
  J3R84_37185: sugar ABC transporter substrate-binding protein [K10188]
  J3R84_37180: sugar ABC transporter permease [K10189]
  J3R84_37175: carbohydrate ABC transporter permease [K10190]
  ugpC (J3R84_37165): sn-glycerol-3-phosphate ABC transporter ATP-binding protein UgpC [K10191]
  J3R84_13370: sugar ABC transporter substrate-binding protein [K10227]
  J3R84_13365: sugar ABC transporter permease [K10228]
  J3R84_13360: carbohydrate ABC transporter permease [K10229]
  J3R84_01665: ABC transporter substrate-binding protein [K10232]
  J3R84_01670: sugar ABC transporter permease [K10233]
  J3R84_01675: carbohydrate ABC transporter permease [K10234]
  ugpC (J3R84_01685): sn-glycerol-3-phosphate ABC transporter ATP-binding protein UgpC [K10235]
  J3R84_35590: ABC transporter substrate-binding protein [K10192]
  J3R84_35605: sugar ABC transporter permease [K10193]
  J3R84_35600: carbohydrate ABC transporter permease [K10194]
  ugpC (J3R84_35595): sn-glycerol-3-phosphate ABC transporter ATP-binding protein UgpC [K10195]
  J3R84_19965: extracellular solute-binding protein [K17318]
  J3R84_34135: extracellular solute-binding protein [K17318]
  J3R84_19975: ABC transporter permease subunit [K17319]
  J3R84_34125: sugar ABC transporter permease [K17319]
  J3R84_19970: carbohydrate ABC transporter permease [K17320]
  J3R84_34130: carbohydrate ABC transporter permease [K17320]
  J3R84_20385: ABC transporter substrate-binding protein [K10236]
  J3R84_22065: ABC transporter substrate-binding protein [K10236]
  J3R84_20390: sugar ABC transporter permease [K10237]
  J3R84_22090: sugar ABC transporter permease [K10237]
  J3R84_20395: carbohydrate ABC transporter permease [K10238]
  J3R84_22095: carbohydrate ABC transporter permease [K10238]
  J3R84_20545: substrate-binding domain-containing protein [K23545]
  J3R84_20555: ABC transporter permease [K23546]
  J3R84_20550: sugar ABC transporter ATP-binding protein [K23547]
  J3R84_12785: sugar ABC transporter substrate-binding protein [K10546]
  J3R84_12775: sugar ABC transporter permease [K10547]
  J3R84_12780: sugar ABC transporter ATP-binding protein [K10548; EC 7.5.2.-]
  J3R84_08045: MCE family protein [K02067]
  J3R84_08055: MlaE family lipid ABC transporter permease subunit [K02066]
  J3R84_08050: ABC transporter ATP-binding protein [K02065]
  J3R84_06865: BMP family ABC transporter substrate-binding protein [K07335]
  J3R84_18525: BMP family ABC transporter substrate-binding protein [K07335]
  J3R84_22530: BMP family protein [K07335]
  J3R84_35460: BMP family protein [K07335]
  J3R84_36090: BMP family ABC transporter substrate-binding protein [K07335]
  J3R84_06855: ABC transporter permease [K23535]
  J3R84_18100: ABC transporter permease [K23535]
  J3R84_22520: ABC transporter permease [K23535]
  J3R84_35465: ABC transporter permease [K23535]
  J3R84_36080: ABC transporter permease [K23535]
  J3R84_06860: ABC transporter permease [K23536]
  J3R84_18105: ABC transporter permease [K23536]
  J3R84_22515: ABC transporter permease [K23536]
  J3R84_35470: ABC transporter permease [K23536]
  J3R84_36075: ABC transporter permease [K23536]
  J3R84_06850: ABC transporter ATP-binding protein [K23537]
  J3R84_18095: ABC transporter ATP-binding protein [K23537]
  J3R84_22525: ABC transporter ATP-binding protein [K23537]
  J3R84_35475: ABC transporter ATP-binding protein [K23537]
  J3R84_36085: ATP-binding cassette domain-containing protein [K23537]
  J3R84_08680: ABC transporter substrate-binding protein [K17315]
  J3R84_17465: ABC transporter substrate-binding protein [K17315]
  J3R84_08675: sugar ABC transporter permease [K17316]
  J3R84_17460: sugar ABC transporter permease [K17316]
  J3R84_08670: carbohydrate ABC transporter permease [K17317]
  J3R84_17455: carbohydrate ABC transporter permease [K17317]
  J3R84_10690: sugar ABC transporter substrate-binding protein [K10439]
  J3R84_10755: sugar ABC transporter substrate-binding protein [K10439]
  J3R84_17790: ABC transporter substrate-binding protein [K10439]
  J3R84_20975: substrate-binding domain-containing protein [K10439]
  J3R84_21710: substrate-binding domain-containing protein [K10439]
  J3R84_21840: substrate-binding domain-containing protein [K10439]
  J3R84_21980: ABC transporter substrate-binding protein [K10439]
  J3R84_31535: ABC transporter substrate-binding protein [K10439]
  J3R84_34920: ABC transporter substrate-binding protein [K10439]
  J3R84_36310: sugar-binding protein [K10439]
  J3R84_10765: ABC transporter permease [K10440]
  J3R84_17800: ABC transporter permease [K10440]
  J3R84_20970: ABC transporter permease [K10440]
  J3R84_21700: ABC transporter permease [K10440]
  J3R84_21850: ABC transporter permease [K10440]
  J3R84_21990: ABC transporter permease [K10440]
  J3R84_21995: ABC transporter permease [K10440]
  J3R84_31545: ABC transporter permease [K10440]
  J3R84_31550: ABC transporter permease [K10440]
  J3R84_32415: ABC transporter permease [K10440]
  J3R84_34925: ABC transporter permease [K10440]
  J3R84_34930: ABC transporter permease [K10440]
  J3R84_36295: ABC transporter permease [K10440]
  J3R84_36630: ABC transporter permease [K10440]
  J3R84_10770: sugar ABC transporter ATP-binding protein [K10441; EC 7.5.2.7]
  J3R84_17795: sugar ABC transporter ATP-binding protein [K10441; EC 7.5.2.7]
  J3R84_20965: sugar ABC transporter ATP-binding protein [K10441; EC 7.5.2.7]
  J3R84_21705: sugar ABC transporter ATP-binding protein [K10441; EC 7.5.2.7]
  J3R84_21845: sugar ABC transporter ATP-binding protein [K10441; EC 7.5.2.7]
  J3R84_21985: sugar ABC transporter ATP-binding protein [K10441; EC 7.5.2.7]
  J3R84_31540: sugar ABC transporter ATP-binding protein [K10441; EC 7.5.2.7]
  J3R84_34935: sugar ABC transporter ATP-binding protein [K10441; EC 7.5.2.7]
  J3R84_36625: ATP-binding cassette domain-containing protein [K10441; EC 7.5.2.7]
  J3R84_22140: arabinose ABC transporter substrate-binding protein [K10537]
  J3R84_10760: ABC transporter permease [K10538]
  araH (J3R84_22130): L-arabinose ABC transporter permease AraH [K10538]
  araG (J3R84_22135): L-arabinose ABC transporter ATP-binding protein AraG [K10539; EC 7.5.2.12]
  J3R84_28065: ABC transporter substrate-binding protein [K23508]
  J3R84_28075: ABC transporter permease [K23509]
  yjfF (J3R84_28080): sugar ABC transporter permease YjfF [K23509]
  J3R84_28070: sugar ABC transporter ATP-binding protein [K10820; EC 7.5.2.9]
  xylF (J3R84_12820): D-xylose ABC transporter substrate-binding protein [K10543]
  J3R84_12825: sugar ABC transporter permease [K10544]
  J3R84_12830: ATP-binding cassette domain-containing protein [K10545; EC 7.5.2.10]
  J3R84_00545: sugar ABC transporter substrate-binding protein [K10552]
  J3R84_00550: ABC transporter permease [K10553]
  J3R84_00555: ATP-binding cassette domain-containing protein [K10554]
  rhaS (J3R84_01305): rhamnose ABC transporter substrate-binding protein [K10559]
  J3R84_01315: ABC transporter permease [K10560]
  J3R84_01320: ABC transporter permease [K10561]
  J3R84_01310: sugar ABC transporter ATP-binding protein [K10562; EC 7.5.2.-]
  J3R84_34910: D-ribose ABC transporter substrate-binding protein [K17202]
  J3R84_34895: ABC transporter permease [K17203]
  J3R84_34900: sugar ABC transporter ATP-binding protein [K17204]
  J3R84_21610: substrate-binding domain-containing protein [K17205]
  J3R84_21615: ABC transporter permease [K17206]
  J3R84_21620: sugar ABC transporter ATP-binding protein [K17207]
  J3R84_23450: sugar ABC transporter substrate-binding protein [K17213]
  J3R84_32420: sugar ABC transporter substrate-binding protein [K17213]
  J3R84_32465: substrate-binding domain-containing protein [K17213]
  J3R84_23440: ABC transporter permease [K17214]
  J3R84_23445: sugar ABC transporter ATP-binding protein [K17215]
  J3R84_32425: ATP-binding cassette domain-containing protein [K17215]
  J3R84_16355: ABC transporter substrate-binding protein [K17321]
  J3R84_16340: sugar ABC transporter permease [K17322]
  J3R84_16345: carbohydrate ABC transporter permease [K17323]
  J3R84_16330: ABC transporter ATP-binding protein [K17324]
  J3R84_16335: ABC transporter ATP-binding protein [K17325]
  J3R84_19360: extracellular solute-binding protein [K05813]
  J3R84_22970: extracellular solute-binding protein [K05813]
  ugpB (J3R84_24040): sn-glycerol-3-phosphate ABC transporter substrate-binding protein UgpB [K05813]
  J3R84_19365: ABC transporter permease subunit [K05814]
  J3R84_22965: sugar ABC transporter permease [K05814]
  ugpA (J3R84_24035): sn-glycerol-3-phosphate ABC transporter permease UgpA [K05814]
  ugpE (J3R84_19370): sn-glycerol-3-phosphate ABC transporter permease UgpE [K05815]
  J3R84_22960: ABC transporter permease subunit [K05815]
  ugpE (J3R84_24030): sn-glycerol-3-phosphate ABC transporter permease UgpE [K05815]
  J3R84_19375: sn-glycerol-3-phosphate import ATP-binding protein UgpC [K05816; EC 7.6.2.10]
  J3R84_22955: sn-glycerol-3-phosphate import ATP-binding protein UgpC [K05816; EC 7.6.2.10]
  J3R84_24025: sn-glycerol-3-phosphate import ATP-binding protein UgpC [K05816; EC 7.6.2.10]
  J3R84_00685: substrate-binding domain-containing protein [K02040]
  pstC (J3R84_00690): phosphate ABC transporter permease subunit PstC [K02037]
  pstA (J3R84_00695): phosphate ABC transporter permease PstA [K02038]
  pstB (J3R84_00700): phosphate ABC transporter ATP-binding protein PstB [K02036; EC 7.3.2.1]
  phnD (J3R84_25335): phosphonate ABC transporter substrate-binding protein [K02044]
  phnE (J3R84_25340): phosphonate ABC transporter, permease protein PhnE [K02042]
  phnE (J3R84_25345): phosphonate ABC transporter, permease protein PhnE [K02042]
  phnC (J3R84_25330): phosphonate ABC transporter ATP-binding protein [K02041; EC 7.3.2.2]
  J3R84_36375: ABC transporter permease [K10015]
  J3R84_36380: ABC transporter permease [K10016]
  J3R84_36370: ATP-binding cassette domain-containing protein [K10017; EC 7.4.2.1]
  J3R84_36385: ABC transporter substrate-binding protein [K10014]
  J3R84_21090: transporter substrate-binding domain-containing protein [K10018]
  J3R84_22560: transporter substrate-binding domain-containing protein [K10018]
  J3R84_36030: lysine/arginine/ornithine ABC transporter substrate-binding protein [K10018]
  J3R84_21080: ABC transporter permease [K10019]
  J3R84_22550: ABC transporter permease [K10019]
  J3R84_36020: ABC transporter permease [K10019]
  J3R84_21075: ABC transporter permease subunit [K10020]
  J3R84_22555: ABC transporter permease subunit [K10020]
  J3R84_36015: ABC transporter permease subunit [K10020]
  J3R84_21085: ATP-binding cassette domain-containing protein [K10021; EC 7.4.2.1]
  J3R84_36025: ATP-binding cassette domain-containing protein [K10021; EC 7.4.2.1]
  J3R84_06165: amino acid ABC transporter substrate-binding protein [K09969]
  J3R84_14405: amino acid ABC transporter substrate-binding protein [K09969]
  J3R84_25150: amino acid ABC transporter substrate-binding protein [K09969]
  J3R84_26885: amino acid ABC transporter substrate-binding protein [K09969]
  J3R84_31565: amino acid ABC transporter substrate-binding protein [K09969]
  J3R84_06160: amino acid ABC transporter permease [K09970]
  J3R84_25145: ABC transporter permease subunit [K09970]
  J3R84_26890: ABC transporter permease subunit [K09970]
  J3R84_06155: amino acid ABC transporter permease [K09971]
  J3R84_25140: amino acid ABC transporter permease [K09971]
  J3R84_26895: amino acid ABC transporter permease [K09971]
  J3R84_31575: amino acid ABC transporter permease [K09971]
  J3R84_06150: amino acid ABC transporter ATP-binding protein [K09972; EC 7.4.2.1]
  J3R84_31580: amino acid ABC transporter ATP-binding protein [K09972; EC 7.4.2.1]
  J3R84_17345: amino acid ABC transporter substrate-binding protein [K02424]
  J3R84_17350: amino acid ABC transporter permease [K10009]
  J3R84_17355: amino acid ABC transporter ATP-binding protein [K10010; EC 7.4.2.1]
  J3R84_11715: amino acid ABC transporter permease [K16962]
  J3R84_28325: amino acid ABC transporter ATP-binding protein [K23060; EC 7.4.2.1]
  J3R84_25490: ABC transporter permease subunit [K23057]
  J3R84_25485: ATP-binding cassette domain-containing protein [K23058; EC 7.4.2.1]
  J3R84_21135: transporter substrate-binding domain-containing protein [K23061]
  J3R84_21130: amino acid ABC transporter permease [K23062]
  J3R84_21125: amino acid ABC transporter permease [K23063]
  J3R84_21120: amino acid ABC transporter ATP-binding protein [K23064; EC 7.4.2.1]
  J3R84_02865: ABC transporter substrate-binding protein [K01999]
  J3R84_07675: branched-chain amino acid ABC transporter substrate-binding protein [K01999]
  J3R84_13550: branched-chain amino acid ABC transporter substrate-binding protein [K01999]
  J3R84_14420: ABC transporter substrate-binding protein [K01999]
  J3R84_15990: ABC transporter substrate-binding protein [K01999]
  J3R84_22615: branched-chain amino acid ABC transporter substrate-binding protein [K01999]
  J3R84_22930: ABC transporter substrate-binding protein [K01999]
  J3R84_22975: ABC transporter substrate-binding protein [K01999]
  J3R84_04415: branched-chain amino acid ABC transporter permease [K01997]
  J3R84_13575: branched-chain amino acid ABC transporter permease [K01997]
  J3R84_14410: branched-chain amino acid ABC transporter permease [K01997]
  J3R84_16005: branched-chain amino acid ABC transporter permease [K01997]
  J3R84_22925: branched-chain amino acid ABC transporter permease [K01997]
  J3R84_22980: branched-chain amino acid ABC transporter permease [K01997]
  livM (J3R84_13570): high-affinity branched-chain amino acid ABC transporter permease LivM [K01998]
  J3R84_14425: branched-chain amino acid ABC transporter ATP-binding protein/permease [K01995]
  J3R84_16010: branched-chain amino acid ABC transporter permease [K01998]
  J3R84_22920: branched-chain amino acid ABC transporter permease [K01998]
  J3R84_22985: branched-chain amino acid ABC transporter permease [K01998]
  J3R84_13565: ABC transporter ATP-binding protein [K01995]
  J3R84_15995: ABC transporter ATP-binding protein [K01995]
  J3R84_22915: ABC transporter ATP-binding protein [K01995]
  J3R84_22990: ABC transporter ATP-binding protein [K01995]
  J3R84_13560: ABC transporter ATP-binding protein [K01996]
  J3R84_14415: ABC transporter ATP-binding protein [K01996]
  J3R84_16000: ABC transporter ATP-binding protein [K01996]
  J3R84_22910: ABC transporter ATP-binding protein [K01996]
  J3R84_22995: ABC transporter ATP-binding protein [K01996]
  J3R84_15550: MetQ/NlpA family ABC transporter substrate-binding protein [K02073]
  J3R84_15555: ABC transporter permease [K02072]
  J3R84_15560: methionine ABC transporter ATP-binding protein [K02071]
  urtA (J3R84_22195): urea ABC transporter substrate-binding protein [K11959]
  urtB (J3R84_22200): urea ABC transporter permease subunit UrtB [K11960]
  urtC (J3R84_22205): urea ABC transporter permease subunit UrtC [K11961]
  urtD (J3R84_22210): urea ABC transporter ATP-binding protein UrtD [K11962]
  urtE (J3R84_22215): urea ABC transporter ATP-binding subunit UrtE [K11963]
  J3R84_25260: peptide ABC transporter substrate-binding protein [K15580]
  oppB (J3R84_25255): oligopeptide ABC transporter permease OppB [K15581]
  J3R84_25250: ABC transporter permease subunit [K15582]
  J3R84_25245: ABC transporter ATP-binding protein [K10823]
  J3R84_01885: ABC transporter substrate-binding protein [K12368]
  J3R84_27225: ABC transporter substrate-binding protein [K12368]
  J3R84_32735: ABC transporter substrate-binding protein [K12368]
  J3R84_01890: ABC transporter permease subunit [K12369]
  J3R84_01895: ABC transporter permease subunit [K12370]
  J3R84_01900: ABC transporter ATP-binding protein [K12371]
  J3R84_01905: dipeptide ABC transporter ATP-binding protein [K12372]
  J3R84_18245: extracellular solute-binding protein [K13893]

The pathway described above: ABC transporters - Ensifer canadensis
KEGG pathway ecaa02010
Class: Environmental Information Processing > Membrane transport
